EMBL GEMs Lactobacillus concavus DSM 17758: Alternate Carbon Metabolism
Organism: Lactobacillus concavus DSM 17758
63 reactions and 45 genes.
The model file names no subsystems; reactions are grouped by the subsystem or pathway that their identifiers have in BiGG, VMH, KEGG or MetaCyc, so a group may be only a fragment of its pathway.

reaction | equation | compartment | EC | gene rule | PMID
S-Propane-1,2-diol facilitated transport | (S)-Propane-1,2-diol [extracellular space] <-> (S)-Propane-1,2-diol [cytosol] | several | - | - | -
Arbutin 6-phosphate glucohydrolase | Arbutin 6-phosphate + H2O -> D-Glucose 6-phosphate + Hydroquinone | cytosol | 3.2.1.86 | WP_057824221.1 | -
Phosphoglucomutase | D-Glucose 1-phosphate <-> D-Glucose 6-phosphate | cytosol | 5.4.2.5 | WP_057823911.1 or WP_057824910.1 | -
Alpha,alpha-trehalose-phosphate synthase (UDP-forming) | D-Glucose 6-phosphate + UDPglucose -> H+ + Alpha,alpha'-Trehalose 6-phosphate + UDP | cytosol | 2.4.1.15 | - | -
Trehalose-6-phosphate hydrolase | H2O + Alpha,alpha'-Trehalose 6-phosphate -> D-Glucose 6-phosphate + D-Glucose | cytosol | 3.2.1.93 | WP_057825088.1 | -
Xylose isomerase | D-Glucose <-> D-Fructose | cytosol | 5.3.1.5 | WP_057823318.1 | -
Hexokinase (D-fructose:ATP) | ATP + D-Fructose -> ADP + D-Fructose 6-phosphate + H+ | cytosol | 2.7.1.4 | WP_057824193.1 | -
D-fructose 6-phosphate phosphatase | D-Fructose 6-phosphate + H2O -> D-Fructose + Phosphate | cytosol | - | WP_083479092.1 | -
Mannose-6-phosphate isomerase | D-Mannose 6-phosphate <-> D-Fructose 6-phosphate | cytosol | 5.3.1.8 | WP_057824298.1 | -
N-acetylmuramate 6-phosphate hydrolase | N-acetylmuramate 6-phosphate + H2O -> N-Acetyl-D-glucosamine 6-phosphate + D-Lactate | cytosol | 4.2.1.126 | WP_057823598.1 | -
N-acetylglucosamine-6-phosphate deacetylase | N-Acetyl-D-glucosamine 6-phosphate + H2O -> Acetate + D-Glucosamine 6-phosphate | cytosol | 3.5.1.25 | WP_057825074.1 | -
Glucosamine-6-phosphate deaminase | D-Glucosamine 6-phosphate + H2O -> D-Fructose 6-phosphate + Ammonium | cytosol | 3.5.99.6 | WP_057825055.1 | -
N-acetylmannosamine 6-phosphate epimerase | N-Acetyl-D-mannosamine 6-phosphate <-> N-Acetyl-D-glucosamine 6-phosphate | cytosol | 5.1.3.9 | - | -
N-acetyl-D-mannosamine kinase | N-Acetyl-D-mannosamine + ATP -> N-Acetyl-D-mannosamine 6-phosphate + ADP + H+ | cytosol | 2.7.1.60 | WP_057825769.1 | -
L-fucose isomerase | D Arabinose <-> D-Ribulose | cytosol | 5.3.1.3 | WP_057823129.1 | -
L-arabinose isomerase | L-Arabinose <-> L-Ribulose | cytosol | 5.3.1.4 | WP_057825227.1 | -
L-ribulokinase (L-ribulose) | ATP + L-Ribulose -> ADP + H+ + L-Ribulose 5-phosphate | cytosol | 2.7.1.16 | WP_057825229.1 | -
L-ribulose-phosphate 4-epimerase | L-Ribulose 5-phosphate <-> D-Xylulose 5-phosphate | cytosol | 5.1.3.4 | WP_057825225.1 | -
6-phospho-beta-glucosidase | H2O + 6pgg c -> D-Glucose 6-phosphate + D-Glucose | cytosol | - | WP_057824221.1 | -
Deoxyribokinase | ATP + Deoxyribose -> 2-Deoxy-D-ribose 5-phosphate + ADP + H+ | cytosol | 2.7.1.15 | WP_057823659.1 | -
Deoxyribose-phosphate aldolase | 2-Deoxy-D-ribose 5-phosphate -> Acetaldehyde + Glyceraldehyde 3-phosphate | cytosol | 4.1.2.4 | WP_057823622.1 | -
Tagatose-bisphosphate aldolase | D-Tagatose 1,6-biphosphate <-> Dihydroxyacetone phosphate + Glyceraldehyde 3-phosphate | cytosol | 4.1.2.40 | - | -
Glycerol-3-phosphate dehydrogenase (NADP) | Glycerol 3-phosphate + NADP+ <-> Dihydroxyacetone phosphate + H+ + NADPH | cytosol | 1.1.1.94 | WP_057825774.1 | -
Phosphopentomutase 2 (deoxyribose) | 2-Deoxy-D-ribose 1-phosphate <-> 2-Deoxy-D-ribose 5-phosphate | cytosol | 5.4.2.7 | WP_057823621.1 | -
Fatty acid oxidation (Butanoyl-CoA ) | Butanoyl-CoA + FAD + H2O + NAD+ -> Acetoacetyl-CoA + FADH2 + H+ + NADH | cytosol | - | - | -
Beta-fructofuranosidase | H2O + Sucrose 6-phosphate -> D-Fructose + D-Glucose 6-phosphate | cytosol | 3.2.1.26 | WP_057824195.1 | -
Fructose-1-phosphate kinase | ATP + D-Fructose 1-phosphate -> ADP + D-Fructose 1,6-bisphosphate + H+ | cytosol | 2.7.1.56 | WP_057822703.1 | -
A-galactosidase (melibiose) | H2O + Melibiose -> D-Galactose + D-Glucose | cytosol | 3.2.1.22 | WP_057823417.1 or WP_057823716.1 or WP_057824498.1 | -
Galactokinase | ATP + D-Galactose <-> ADP + Alpha-D-Galactose 1-phosphate + H+ | cytosol | 2.7.1.6 | WP_057824474.1 | -
UDPglucose--hexose-1-phosphate uridylyltransferase | Alpha-D-Galactose 1-phosphate + UDPglucose <-> D-Glucose 1-phosphate + UDPgalactose | cytosol | 2.7.7.12 | - | -
UDPglucose 4-epimerase | UDPglucose <-> UDPgalactose | cytosol | 5.1.3.2 | WP_057824476.1 or WP_057825853.1 or WP_057825872.1 | -
Galactitol-1-phosphate dehydrogenase | Galactitol 1-phosphate + NAD+ <-> H+ + NADH + D-Tagatose 6-phosphate | cytosol | 1.1.1.251, 1.1.1. | - | -
Phosphofructokinase | ATP + D-Tagatose 6-phosphate -> ADP + H+ + D-Tagatose 1,6-biphosphate | cytosol | 2.7.1.56 | WP_057822727.1 | -
Glycolate oxidase | Glycolate + Ubiquinone-8 -> Glyoxylate + Ubiquinol-8 | cytosol | - | - | -
Glucuronate isomerase (D-glucuronate) | D-Glucuronate <-> D-Fructuronate | cytosol | 5.3.1.12 | WP_057822756.1 | -
Mannonate oxidoreductase | D-Mannonate + NAD+ <-> D-Fructuronate + H+ + NADH | cytosol | 1.1.1.57 | WP_057823303.1 | -
Glucuronate isomerase (D-galacturonate) | D-Galacturonate <-> D-Tagaturonate | cytosol | 5.3.1.12 | WP_057822756.1 | -
Ketoinositol reductase | Myo-Inositol + NADP+ <-> H+ + NADPH + 2-Inosose | cytosol | - | - | -
B-galactosidase | H2O + Lactose -> D-Galactose + D-Glucose | cytosol | 3.2.1.23 | WP_057823315.1 or WP_057824758.1 | -
B-galactosidase | H2O + Lactose -> D-Galactose + D-Glucose | periplasm | 3.2.1.23 | WP_057823315.1 or WP_083479080.1 | -
Maltodextrin glucosidase (maltoheptaose) | H2O + Maltoheptaose -> D-Glucose + Maltohexaose | cytosol | 3.2.1.20 | WP_057823417.1 or WP_057824498.1 or WP_057825088.1 | -
Maltodextrin glucosidase (maltohexaose) | H2O + Maltohexaose -> D-Glucose + Maltopentaose | cytosol | 3.2.1.20 | WP_057823417.1 or WP_057824498.1 or WP_057825088.1 | -
Maltodextrin glucosidase (maltopentaose) | H2O + Maltopentaose -> D-Glucose + Maltotetraose | cytosol | 3.2.1.74 | WP_057823417.1 or WP_057824498.1 or WP_057825088.1 | -
Maltodextrin glucosidase (maltotetraose) | H2O + Maltotetraose -> D-Glucose + Maltotriose | cytosol | - | WP_057823417.1 or WP_057824498.1 or WP_057825088.1 | -
Maltodextrin glucosidase (maltotriose) | H2O + Maltotriose -> D-Glucose + Maltose | cytosol | 3.2.1.20 | WP_057823417.1 or WP_057824498.1 or WP_057825088.1 | -
D-mannonate hydrolyase | D-Mannonate -> 2-Dehydro-3-deoxy-D-gluconate + H2O | cytosol | 4.2.1.8 | WP_057823300.1 | -
2-dehydro-3-deoxygluconokinase | 2-Dehydro-3-deoxy-D-gluconate + ATP -> 2-Dehydro-3-deoxy-D-gluconate 6-phosphate + ADP + H+ | cytosol | 2.7.1.45 | WP_057822753.1 | -
2-Oxobutanoate formate lyase | 2-Oxobutanoate + CoA -> Formate + Propanoyl-CoA | cytosol | 2.3.1.54 | WP_057823958.1 or (WP_057823958.1 and WP_057823960.1) | -
Pyruvate synthase | 2-Oxobutanoate + CoA + Ferredoxin (oxidized form 4:2) <-> CO2 + H+ + Propanoyl-CoA + Ferredoxin (reduced form 4:2) | cytosol | - | - | -
Phosphate acetyltransferase | Phosphate + Propanoyl-CoA -> CoA + Propanoyl phosphate | cytosol | 2.3.1.8 | WP_057823216.1 | -
Propionate kinase | ADP + Propanoyl phosphate <-> ATP + Propionate (n-C3:0) | cytosol | 2.7.2.15 | WP_057822934.1 | -
Acetate-CoA ligase (ADP-forming) | ATP + CoA + Propionate (n-C3:0) -> ADP + Phosphate + Propanoyl-CoA | cytosol | 6.2.1.13 | - | -
Phosphomannomutase | D-Mannose 1-phosphate <-> D-Mannose 6-phosphate | cytosol | 5.4.2.8 | WP_057825407.1 | -
Mannose 6-phosphate phosphatase | H2O + D-Mannose 6-phosphate -> D-Mannose + Phosphate | cytosol | - | WP_083479092.1 or WP_083479098.1 | -
Hexokinase (D-mannose:ATP) | ATP + D-Mannose -> ADP + H+ + D-Mannose 6-phosphate | cytosol | 2.7.1.7 | - | -
Phosphopentomutase | Alpha-D-Ribose 1-phosphate <-> Alpha-D-Ribose 5-phosphate | cytosol | 5.4.2, 5.4.2.2, 5.4.2.7 | WP_057823621.1 | -
Ribose 5-phosphate phosphatase | H2O + Alpha-D-Ribose 5-phosphate -> Phosphate + D-Ribose | cytosol | - | WP_083479092.1 | -
Ribokinase | ATP + D-Ribose -> ADP + H+ + Alpha-D-Ribose 5-phosphate | cytosol | 2.7.1.15 | WP_057823659.1 | -
Sucrose hydrolyzing enzyme | H2O + Sucrose -> D-Fructose + D-Glucose | cytosol | 3.2.1.48 | WP_057824195.1 or WP_057825088.1 | -
Xylose isomerase | D-Xylose <-> D-Xylulose | cytosol | 5.3.1.5 | WP_057823318.1 | -
Xylulokinase | ATP + D-Xylulose -> ADP + H+ + D-Xylulose 5-phosphate | cytosol | 2.7.1.17 | WP_057823317.1 | -
Glycerol-3-phosphatase | Glycerol 3-phosphate + H2O -> Glycerol + Phosphate | cytosol | 3.1.3.21 | WP_083479092.1 | -
Glycerol kinase | ATP + Glycerol -> ADP + Glycerol 3-phosphate + H+ | cytosol | 2.7.1.30 | WP_057824489.1 | -